Pathway: Ubiquinone and other terpenoid-quinone biosynthesis - Alistipes onderdonkii subsp. vulgaris
KEGG pathway aok00130
Organism: Alistipes onderdonkii subsp. vulgaris (Prokaryotes > Bacteria > Bacteroidota > Alistipes)
Derived from the reference map by orthology, which does not show that the pathway is active here.
Class: Metabolism > Metabolism of cofactors and vitamins

Ubiquinone (UQ), also called coenzyme Q, and plastoquinone (PQ) are electron carriers in oxidative phosphorylation and photosynthesis, respectively. The quinoid nucleus of ubiquinone is derived from the shikimate pathway; 4-hydroxybenzoate is directly formed from chorismate in bacteria, while it can be formed from either chorismate or tyrosine in yeast. The following biosynthesis of terpenoid moiety involves reactions of prenylation, decarboxylation, and three hydroxylations alternating with three methylations. The order of these reactions are somewhat different between bacteria and yeast. Phylloquinone (vitamin K1), menaquinone (vitamin K2), and tocopherol (vitamin E) are fat-soluble vitamins. Phylloquinone is a compound present in all photosynthetic plants serving as a cofactor for photosystem I-mediated electron transport. Menaquinone is an obligatory component of the electron-transfer pathway in bacteria.

Menaquinone biosynthesis, futalosine pathway (module M00930, complete in this genome):
(1) Chorismate => 3-[(1-Carboxyvinyl)oxy]benzoate. Chorismate <=> 3-[(1-Carboxyvinyl)oxy]benzoate + H2O (R10666, EC 4.2.1.151). Catalysed by chorismate dehydratase: mqnA (A3BBH6_13580).
(2) 3-[(1-Carboxyvinyl)oxy]benzoate => 6-Amino-6-deoxyfutalosine. S-Adenosyl-L-methionine + 3-[(1-Carboxyvinyl)oxy]benzoate + H2O <=> 6-Amino-6-deoxyfutalosine + L-Methionine + HCO3- (R10667, EC 2.5.1.120). Catalysed by aminodeoxyfutalosine synthase: mqnC-2 (A3BBH6_14110).
(3) 6-Amino-6-deoxyfutalosine => Futalosine. 6-Amino-6-deoxyfutalosine + H2O <=> Futalosine + Ammonia (R10695, EC 3.5.4.40). Catalysed by aminodeoxyfutalosine deaminase: A3BBH6_13710.
(4) Futalosine => Dehypoxanthine futalosine. Futalosine + H2O <=> Dehypoxanthine futalosine + Hypoxanthine (R08587, EC 3.2.2.26). Catalysed by futalosine hydrolase: A3BBH6_14840.
(5) Dehypoxanthine futalosine => Cyclic dehypoxanthine futalosine. Dehypoxanthine futalosine + S-Adenosyl-L-methionine <=> Cyclic dehypoxanthine futalosine + 5'-Deoxyadenosine + L-Methionine (R08588, EC 1.21.98.1). Catalysed by cyclic dehypoxanthinyl futalosine synthase: mqnC (A3BBH6_19930).
(6) Cyclic dehypoxanthine futalosine => 1,4-Dihydroxy-6-naphthoate. Cyclic dehypoxanthine futalosine <=> 1,4-Dihydroxy-6-naphthoate + Glycerone (R08589, EC 4.1.99.29). Catalysed by 5,8-dihydroxy-2-naphthoate synthase: mqnD (A3BBH6_14820).

Further reactions:
* 4-Hydroxybenzoate + all-trans-Polyprenyl diphosphate => 4-Hydroxy-3-polyprenylbenzoate. all-trans-Polyprenyl diphosphate + 4-Hydroxybenzoate <=> 4-Hydroxy-3-polyprenylbenzoate + Diphosphate (R05000, EC 2.5.1.39). Catalysed by 4-hydroxybenzoate polyprenyltransferase: A3BBH6_28080.
* 2-Methoxy-6-all-trans-polyprenyl-1,4-benzoquinol => 5-Methoxy-2-methyl-3-(all-trans-polyprenyl)benzene-1,4-diol. S-Adenosyl-L-methionine + 2-Methoxy-6-all-trans-polyprenyl-1,4-benzoquinol <=> S-Adenosyl-L-homocysteine + 5-Methoxy-2-methyl-3-(all-trans-polyprenyl)benzene-1,4-diol (R09737, EC 2.1.1.201). Catalysed by demethylmenaquinone methyltransferase / 2-methoxy-6-polyprenyl-1,4-benzoquinol methylase: menG (A3BBH6_09330).
* 1,4-Dihydroxy-2-naphthoate + all-trans-Polyprenyl diphosphate => Demethylmenaquinol. all-trans-Polyprenyl diphosphate + 1,4-Dihydroxy-2-naphthoate <=> Demethylmenaquinol + Diphosphate + CO2 (R10757, EC 2.5.1.74). Catalysed by 1,4-dihydroxy-2-naphthoate polyprenyltransferase: menA (A3BBH6_20080).
* Demethylmenaquinol => Menaquinol. Demethylmenaquinol + S-Adenosyl-L-methionine <=> Menaquinol + S-Adenosyl-L-homocysteine (R09736, EC 2.1.1.163). Catalysed by demethylmenaquinone methyltransferase / 2-methoxy-6-polyprenyl-1,4-benzoquinol methylase: menG.
* 4-Hydroxy-3-polyprenylbenzoate => 2-Polyprenylphenol. 2-Polyprenylphenol + CO2 <=> 4-Hydroxy-3-polyprenylbenzoate (R04985, EC 4.1.1.98). Catalysed by 4-hydroxy-3-polyprenylbenzoate decarboxylase: A3BBH6_03190; flavin prenyltransferase: A3BBH6_09940.
* 2-Polyprenyl-6-methoxy-1,4-benzoquinone + S-Adenosyl-L-methionine <=> 2-Polyprenyl-3-methyl-6-methoxy-1,4-benzoquinone + S-Adenosyl-L-homocysteine (R08774). Catalysed by demethylmenaquinone methyltransferase / 2-methoxy-6-polyprenyl-1,4-benzoquinol methylase: menG.

Compounds on the reference map, across all species:
L-Tyrosine; 4-Hydroxybenzoate; p-Coumaroyl-CoA; Chorismate; Geranyl diphosphate; Geranylgeranyl diphosphate; Ubiquinol; trans-Cinnamate; Homogentisate; 4-Coumarate; Menaquinone; Isochorismate; 3-(4-Hydroxyphenyl)pyruvate; Phylloquinone; alpha-Tocopherol; gamma-Tocopherol; 2-Succinylbenzoate; 4-Hydroxybenzoyl-CoA; 2-Succinylbenzoyl-CoA; Phylloquinol; 1,4-Dihydroxy-2-naphthoate; (R)-3-(4-Hydroxyphenyl)lactate; 4-(beta-D-Glucosyloxy)benzoate; all-trans-Nonaprenyl diphosphate; Phytyl diphosphate; 2-Polyprenylphenol; (1R,6R)-6-Hydroxy-2-succinylcyclohexa-2,4-diene-1-carboxylate; Menaquinol; all-trans-Polyprenyl diphosphate; 4-Hydroxy-3-polyprenylbenzoate; Vitamin K1 epoxide; Spirodilactone; Geranylhydroquinone; 2-Phytyl-1,4-naphthoquinone; delta-Tocopherol; beta-Tocopherol; alpha-Tocotrienol; beta-Tocotrienol; gamma-Tocotrienol; delta-Tocotrienol; 1,4-Dihydroxy-2-naphthoyl-CoA; 2-Methyl-6-phytylquinol; 2,3-Dimethyl-5-phytylquinol; 2-Succinyl-5-enolpyruvyl-6-hydroxy-3-cyclohexene-1-carboxylate; Plastoquinol-9; Futalosine; Dehypoxanthine futalosine; Cyclic dehypoxanthine futalosine; 1,4-Dihydroxy-6-naphthoate; Shikonin; 2-Polyprenyl-6-hydroxyphenol; 2-Polyprenyl-6-methoxyphenol; 3,4-Dihydroxy-5-polyprenylbenzoate; 3-Methoxy-4-hydroxy-5-polyprenylbenzoate; 2-Methyl-6-solanyl-1,4-benzoquinol; Geranyl-hydroxybenzoate; 3''-Hydroxy-geranylhydroquinone; Deoxyshikonin; Dihydroechinofuran; Dihydroshikonofuran; Demethylmenaquinol; 2-Methoxy-6-all-trans-polyprenyl-1,4-benzoquinol; 5-Methoxy-2-methyl-3-(all-trans-polyprenyl)benzene-1,4-diol; 2,3-Epoxymenaquinone; 6-Geranylgeranyl-2-methylbenzene-1,4-diol; 6-Geranylgeranyl-2,3-dimethylbenzene-1,4-diol; 3-[(1-Carboxyvinyl)oxy]benzoate; 6-Amino-6-deoxyfutalosine; Demethylphylloquinol; 3-Demethylubiquinol; 2-Carboxy-1,4-naphthoquinone

Modules complete in this genome:
* Menaquinone biosynthesis, futalosine pathway (M00930)

Related pathways:
* Oxidative phosphorylation; Phenylalanine, tyrosine and tryptophan biosynthesis; Terpenoid backbone biosynthesis
